Organism: Nocardia mexicana. Proteins placed by automatic annotation (unreviewed entries).

Member: cytochrome-c oxidase (EC 7.1.1.9). Genes: DFR68_11184 (A0A370GSU4), DFR68_107404 (A0A370H5D9), DFR68_102724 (A0A370HCD0)
  4 Fe(II)-[cytochrome c] + O2 + 8 H(+)(in) = 4 Fe(III)-[cytochrome c] + 2 H2O + 4 H(+)(out) [RHEA:11436]

Pathway: oxidative phosphorylation (energy metabolism) in Nocardia mexicana.
